Paraclostridium sordellii JGS6382
=================================

Carbohydrate-active enzymes of this genome, by CAZy family (locus or protein name [GenBank protein]).
Taxonomy ID: 1505
Lineage: cellular organisms; Bacteria; Bacillati; Bacillota; Clostridia; Peptostreptococcales; Peptostreptococcaceae; Paraclostridium
Glycoside Hydrolases (GH) in 24 proteins; GlycosylTransferases (GT) in 37 proteins; Carbohydrate Esterases (CE) in 9 proteins; Carbohydrate-Binding Modules (CBM) in 4 proteins

GH2
  JGS6382_17071 [CEK38375.1]
GH4
  JGS6382_20711 (LicH) [CEK38739.1]
  JGS6382_08281 [CEK37496.1]
  JGS6382_31161 (CelF) [CEK39784.1]
GH13
  JGS6382_10741 (TreA) [CEK37742.1]
  JGS6382_29561 [CEK39624.1]
GH18
  JGS6382_11451 [CEK37813.1]
GH23
  JGS6382_03441 [CEK37012.1]
  JGS6382_23871 [CEK39055.1]
GH33
  neuraminidase (NanS) [CEK38205.1]
GH35
  JGS6382_08791 [CEK37547.1]
GH63
  JGS6382_16921 [CEK38360.1]
GH73
  JGS6382_05881 (EntD) [CEK37256.1]
  JGS6382_12261 [CEK37894.1]
  JGS6382_15981 [CEK38266.1]
  JGS6382_31051 [CEK39773.1]
GH113
  JGS6382_19901 [CEK38658.1]
GH123
  JGS6382_16271 [CEK38295.1]
GH151
  JGS6382_19421 [CEK38610.1]
GH170
  JGS6382_10371 [CEK37705.1]
GH190
  JGS6382_28411 (SleC) [CEK39509.1]
GHnc
  JGS6382_02521 [CEK36918.1]
  JGS6382_PCS1300391 [CEK40080.1]
GT2
  JGS6382_23691 [CEK39037.1]
  JGS6382_23711 [CEK39039.1]
  JGS6382_24381 [CEK39106.1]
  JGS6382_27021 [CEK39370.1]
  JGS6382_27041 [CEK39372.1]
  JGS6382_04891 [CEK37157.1]
  JGS6382_10461 [CEK37714.1]
  JGS6382_13351 [CEK38003.1]
  JGS6382_19921 [CEK38660.1]
  JGS6382_25391 [CEK39207.1]
  JGS6382_17301 [CEK38398.1]
  JGS6382_27091 [CEK39377.1]
GT4
  JGS6382_23671 [CEK39035.1]
  JGS6382_24231 [CEK39091.1]
  JGS6382_24251 [CEK39093.1]
  JGS6382_24291 [CEK39097.1]
  JGS6382_24411 [CEK39109.1]
  JGS6382_27031 [CEK39371.1]
  JGS6382_27061 [CEK39374.1]
  JGS6382_18551 [CEK38523.1]
  JGS6382_18561 [CEK38524.1]
  JGS6382_29161 [CEK39584.1]
  JGS6382_24401 [CEK39108.1]
GT4+GT4
  JGS6382_23701 [CEK39038.1]
GT5
  JGS6382_29581 (GlgA) [CEK39626.1]
GT26
  JGS6382_26981 (TagA) [CEK39366.1]
GT28
  JGS6382_26431 (MurG) [CEK39311.1]
  JGS6382_32311 [CEK39899.1]
  JGS6382_23061 [CEK38974.1]
GT35
  JGS6382_29571 (GlgP) [CEK39625.1]
GT44
  JGS6382_PCS1300041 (TcsL) [CEK40045.1]
  JGS6382_PCS1300061 (TcsH) [CEK40047.1]
GT51
  JGS6382_05191 [CEK37187.1]
  JGS6382_27591 [CEK39427.1]
  JGS6382_12341 [CEK37902.1]
GT119
  JGS6382_03661 (MrdB) [CEK37034.1]
  JGS6382_26441 (SpovE) [CEK39312.1]
CE4
  JGS6382_11561 (fragment) [CEK37824.1]
  JGS6382_11571 (fragment) [CEK37825.1]
  JGS6382_01811 [CEK36847.1]
  JGS6382_11381 [CEK37806.1]
  JGS6382_23251 [CEK38993.1]
  JGS6382_30051 [CEK39673.1]
  JGS6382_01691 [CEK36835.1]
  JGS6382_26071 [CEK39275.1]
CE9
  JGS6382_31121 (NagA) [CEK39780.1]
CBM32+CBM32+CBM51+CBM51
  JGS6382_13581 [CEK38026.1]
CBM48+GH13
  JGS6382_29611 (GlgB) [CEK39629.1]
CBM50
  JGS6382_30131 [CEK39681.1]